61622 (GEMsforTrophicLevels): Pool reactions (part 2 of 2)
Organism: Rhinopithecus roxellana
49 reactions and 18 genes.

33. HMR_0558
   0.0005 1-acylglycerol-3P-10,13,16,19-doco + 0.0005 1-acylglycerol-3P-10,13,16-docosa + 0.0005 1-acylglycerol-3P-10-heptade + 0.0005 1-acylglycerol-3P-11,14,17-eico + 0.0005 1-acylglycerol-3P-11,14-eicosa + 0.0005 1-acylglycerol-3P-11-docose + 0.0005 1-acylglycerol-3P-11-eico + 0.0005 1-acylglycerol-3P-12,15,18,21-tetra + 0.0005 1-acylglycerol-3P-13,16,19-doco + 0.0005 1-acylglycerol-3P-13,16-docosa + 0.0005 1-acylglycerol-3P-13-docose + 0.0005 1-acylglycerol-3P-13-eicose + 0.0005 1-acylglycerol-3P-13-octade + 0.0005 1-acylglycerol-3P-15-tetra + 0.0931 1-acylglycerol-3P-4,7,10,13,16,19-doco + 0.0055 1-acylglycerol-3P-4,7,10,13,16-docosa + 0.0286 1-acylglycerol-3P-5,8,11,14,17-eico + 0.0005 1-acylglycerol-3P-5,8,11-eico + 0.0005 1-acylglycerol-3P-5-tetrade + 0.0005 1-acylglycerol-3P-6,9,12,15,18,21-tetra + 0.0005 1-acylglycerol-3P-6,9,12,15,18-tetraco + 0.0025 1-acylglycerol-3P-6,9,12,15-octa + 0.0005 1-acylglycerol-3P-6,9-octa + 0.0329 1-acylglycerol-3P-7,10,13,16,19-docosa + 0.0043 1-acylglycerol-3P-7,10,13,16-docosa + 0.0058 1-acylglycerol-3P-7-hexade + 0.0005 1-acylglycerol-3P-7-octade + 0.0005 1-acylglycerol-3P-7-tetrade + 0.0174 1-acylglycerol-3P-8,11,14,17-eico + 0.0005 1-acylglycerol-3P-8,11-eico + 0.0005 1-acylglycerol-3P-9,12,15,18,21-tetra + 0.0005 1-acylglycerol-3P-9,12,15,18-tetraco + 0.0005 1-acylglycerol-3P-9-eicose + 0.0005 1-acylglycerol-3P-9-heptade + 0.0005 1-acylglycerol-3P-9-octade + 0.0005 1-acylglycerol-3P-9-tetrade + 0.2005 1-acylglycerol-3P-arach + 0.0131 1-acylglycerol-3P-cis-vac + 0.0089 1-acylglycerol-3P-dihomo-gamma + 0.0005 1-acylglycerol-3P-docosa + 0.0005 1-acylglycerol-3P-eico + 0.0011 1-acylglycerol-3P-gamma-lin + 0.0005 1-acylglycerol-3P-heneico + 0.0005 1-acylglycerol-3P-heptade + 0.0005 1-acylglycerol-3P-hexacosa + 0.0005 1-acylglycerol-3P-hexecose + 0.0005 1-acylglycerol-3P-laur + 0.0177 1-acylglycerol-3P-lin + 0.0035 1-acylglycerol-3P-linolen + 0.0055 1-acylglycerol-3P-myrist + 0.0005 1-acylglycerol-3P-nanode + 0.0323 1-acylglycerol-3P-ol + 0.0337 1-acylglycerol-3P-palm + 0.0005 1-acylglycerol-3P-palmn + 0.0005 1-acylglycerol-3P-pentade + 0.4731 1-acylglycerol-3P-stea + 0.0005 1-acylglycerol-3P-tetraco + 0.0005 1-acylglycerol-3P-trico + 0.0005 1-acylglycerol-3P-tridec -> 1-acylglycerol-3P-LD-PS pool (liver tissue)  (cytosol)
   Evidence: PMID 16137926

34. HMR_0559
   0.0005 1-acylglycerol-3P-10,13,16,19-doco + 0.0005 1-acylglycerol-3P-10,13,16-docosa + 0.0005 1-acylglycerol-3P-10-heptade + 0.0005 1-acylglycerol-3P-11,14,17-eico + 0.0005 1-acylglycerol-3P-11,14-eicosa + 0.0005 1-acylglycerol-3P-11-docose + 0.0005 1-acylglycerol-3P-11-eico + 0.0005 1-acylglycerol-3P-12,15,18,21-tetra + 0.0005 1-acylglycerol-3P-13,16,19-doco + 0.0005 1-acylglycerol-3P-13,16-docosa + 0.0005 1-acylglycerol-3P-13-docose + 0.0005 1-acylglycerol-3P-13-eicose + 0.0005 1-acylglycerol-3P-13-octade + 0.0005 1-acylglycerol-3P-15-tetra + 0.0269 1-acylglycerol-3P-4,7,10,13,16,19-doco + 0.0124 1-acylglycerol-3P-4,7,10,13,16-docosa + 0.0043 1-acylglycerol-3P-5,8,11,14,17-eico + 0.0005 1-acylglycerol-3P-5,8,11-eico + 0.0005 1-acylglycerol-3P-5-tetrade + 0.0005 1-acylglycerol-3P-6,9,12,15,18,21-tetra + 0.0005 1-acylglycerol-3P-6,9,12,15,18-tetraco + 0.0027 1-acylglycerol-3P-6,9,12,15-octa + 0.0005 1-acylglycerol-3P-6,9-octa + 0.0101 1-acylglycerol-3P-7,10,13,16,19-docosa + 0.0031 1-acylglycerol-3P-7,10,13,16-docosa + 0.0053 1-acylglycerol-3P-7-hexade + 0.0005 1-acylglycerol-3P-7-octade + 0.0005 1-acylglycerol-3P-7-tetrade + 0.0179 1-acylglycerol-3P-8,11,14,17-eico + 0.0005 1-acylglycerol-3P-8,11-eico + 0.0005 1-acylglycerol-3P-9,12,15,18,21-tetra + 0.0005 1-acylglycerol-3P-9,12,15,18-tetraco + 0.0005 1-acylglycerol-3P-9-eicose + 0.0005 1-acylglycerol-3P-9-heptade + 0.0005 1-acylglycerol-3P-9-octade + 0.0005 1-acylglycerol-3P-9-tetrade + 0.2118 1-acylglycerol-3P-arach + 0.0266 1-acylglycerol-3P-cis-vac + 0.0228 1-acylglycerol-3P-dihomo-gamma + 0.0005 1-acylglycerol-3P-docosa + 0.0005 1-acylglycerol-3P-eico + 0.0012 1-acylglycerol-3P-gamma-lin + 0.0005 1-acylglycerol-3P-heneico + 0.0005 1-acylglycerol-3P-heptade + 0.0005 1-acylglycerol-3P-hexacosa + 0.0005 1-acylglycerol-3P-hexecose + 0.0005 1-acylglycerol-3P-laur + 0.0678 1-acylglycerol-3P-lin + 0.0019 1-acylglycerol-3P-linolen + 0.0056 1-acylglycerol-3P-myrist + 0.0005 1-acylglycerol-3P-nanode + 0.136 1-acylglycerol-3P-ol + 0.0678 1-acylglycerol-3P-palm + 0.0005 1-acylglycerol-3P-palmn + 0.0005 1-acylglycerol-3P-pentade + 0.3553 1-acylglycerol-3P-stea + 0.0005 1-acylglycerol-3P-tetraco + 0.0005 1-acylglycerol-3P-trico + 0.0005 1-acylglycerol-3P-tridec -> 1-acylglycerol-3P-LD-PI pool (liver tissue)  (cytosol)
   Evidence: PMID 16137927

35. HMR_0560
   0.002 1-acylglycerol-3P-10,13,16,19-doco + 0.002 1-acylglycerol-3P-10,13,16-docosa + 0.002 1-acylglycerol-3P-10-heptade + 0.002 1-acylglycerol-3P-11,14,17-eico + 0.002 1-acylglycerol-3P-11,14-eicosa + 0.002 1-acylglycerol-3P-11-docose + 0.002 1-acylglycerol-3P-11-eico + 0.002 1-acylglycerol-3P-12,15,18,21-tetra + 0.002 1-acylglycerol-3P-13,16,19-doco + 0.002 1-acylglycerol-3P-13,16-docosa + 0.002 1-acylglycerol-3P-13-docose + 0.002 1-acylglycerol-3P-13-eicose + 0.002 1-acylglycerol-3P-13-octade + 0.002 1-acylglycerol-3P-15-tetra + 0.003 1-acylglycerol-3P-4,7,10,13,16,19-doco + 0.002 1-acylglycerol-3P-4,7,10,13,16-docosa + 0.0068 1-acylglycerol-3P-5,8,11,14,17-eico + 0.002 1-acylglycerol-3P-5,8,11-eico + 0.002 1-acylglycerol-3P-5-tetrade + 0.002 1-acylglycerol-3P-6,9,12,15,18,21-tetra + 0.002 1-acylglycerol-3P-6,9,12,15,18-tetraco + 0.002 1-acylglycerol-3P-6,9,12,15-octa + 0.002 1-acylglycerol-3P-6,9-octa + 0.002 1-acylglycerol-3P-7,10,13,16,19-docosa + 0.002 1-acylglycerol-3P-7,10,13,16-docosa + 0.0358 1-acylglycerol-3P-7-hexade + 0.002 1-acylglycerol-3P-7-octade + 0.002 1-acylglycerol-3P-7-tetrade + 0.002 1-acylglycerol-3P-8,11,14,17-eico + 0.002 1-acylglycerol-3P-8,11-eico + 0.002 1-acylglycerol-3P-9,12,15,18,21-tetra + 0.002 1-acylglycerol-3P-9,12,15,18-tetraco + 0.002 1-acylglycerol-3P-9-eicose + 0.002 1-acylglycerol-3P-9-heptade + 0.002 1-acylglycerol-3P-9-octade + 0.002 1-acylglycerol-3P-9-tetrade + 0.0136 1-acylglycerol-3P-arach + 0.0453 1-acylglycerol-3P-cis-vac + 0.002 1-acylglycerol-3P-dihomo-gamma + 0.002 1-acylglycerol-3P-docosa + 0.002 1-acylglycerol-3P-eico + 0.002 1-acylglycerol-3P-gamma-lin + 0.002 1-acylglycerol-3P-heneico + 0.002 1-acylglycerol-3P-heptade + 0.002 1-acylglycerol-3P-hexacosa + 0.002 1-acylglycerol-3P-hexecose + 0.002 1-acylglycerol-3P-laur + 0.025 1-acylglycerol-3P-lin + 0.0075 1-acylglycerol-3P-linolen + 0.011 1-acylglycerol-3P-myrist + 0.002 1-acylglycerol-3P-nanode + 0.061 1-acylglycerol-3P-ol + 0.557 1-acylglycerol-3P-palm + 0.002 1-acylglycerol-3P-palmn + 0.002 1-acylglycerol-3P-pentade + 0.138 1-acylglycerol-3P-stea + 0.002 1-acylglycerol-3P-tetraco + 0.002 1-acylglycerol-3P-trico + 0.002 1-acylglycerol-3P-tridec -> 1-acylglycerol-3P-LD-SM pool (liver tissue)  (cytosol)
   Evidence: PMID 16137928

36. HMR_0561
   0.0001 1-acylglycerol-3P-10,13,16,19-doco + 0.0001 1-acylglycerol-3P-10,13,16-docosa + 0.0001 1-acylglycerol-3P-10-heptade + 0.0001 1-acylglycerol-3P-11,14,17-eico + 0.0001 1-acylglycerol-3P-11,14-eicosa + 0.0001 1-acylglycerol-3P-11-docose + 0.0001 1-acylglycerol-3P-11-eico + 0.0001 1-acylglycerol-3P-12,15,18,21-tetra + 0.0001 1-acylglycerol-3P-13,16,19-doco + 0.0001 1-acylglycerol-3P-13,16-docosa + 0.0001 1-acylglycerol-3P-13-docose + 0.0001 1-acylglycerol-3P-13-eicose + 0.0001 1-acylglycerol-3P-13-octade + 0.0001 1-acylglycerol-3P-15-tetra + 0.0081 1-acylglycerol-3P-4,7,10,13,16,19-doco + 0.0016 1-acylglycerol-3P-4,7,10,13,16-docosa + 0.0003 1-acylglycerol-3P-5,8,11,14,17-eico + 0.0001 1-acylglycerol-3P-5,8,11-eico + 0.0001 1-acylglycerol-3P-5-tetrade + 0.0001 1-acylglycerol-3P-6,9,12,15,18,21-tetra + 0.0001 1-acylglycerol-3P-6,9,12,15,18-tetraco + 0.0025 1-acylglycerol-3P-6,9,12,15-octa + 0.0001 1-acylglycerol-3P-6,9-octa + 0.0018 1-acylglycerol-3P-7,10,13,16,19-docosa + 0.0032 1-acylglycerol-3P-7,10,13,16-docosa + 0.0229 1-acylglycerol-3P-7-hexade + 0.0001 1-acylglycerol-3P-7-octade + 0.0001 1-acylglycerol-3P-7-tetrade + 0.0001 1-acylglycerol-3P-8,11,14,17-eico + 0.0001 1-acylglycerol-3P-8,11-eico + 0.0001 1-acylglycerol-3P-9,12,15,18,21-tetra + 0.0001 1-acylglycerol-3P-9,12,15,18-tetraco + 0.0001 1-acylglycerol-3P-9-eicose + 0.0001 1-acylglycerol-3P-9-heptade + 0.0001 1-acylglycerol-3P-9-octade + 0.0001 1-acylglycerol-3P-9-tetrade + 0.0521 1-acylglycerol-3P-arach + 0.0217 1-acylglycerol-3P-cis-vac + 0.0023 1-acylglycerol-3P-dihomo-gamma + 0.0001 1-acylglycerol-3P-docosa + 0.0001 1-acylglycerol-3P-eico + 0.003 1-acylglycerol-3P-gamma-lin + 0.0001 1-acylglycerol-3P-heneico + 0.0001 1-acylglycerol-3P-heptade + 0.0001 1-acylglycerol-3P-hexacosa + 0.0001 1-acylglycerol-3P-hexecose + 0.0001 1-acylglycerol-3P-laur + 0.281 1-acylglycerol-3P-lin + 0.0119 1-acylglycerol-3P-linolen + 0.0024 1-acylglycerol-3P-myrist + 0.0001 1-acylglycerol-3P-nanode + 0.4226 1-acylglycerol-3P-ol + 0.12 1-acylglycerol-3P-palm + 0.0001 1-acylglycerol-3P-palmn + 0.0001 1-acylglycerol-3P-pentade + 0.0384 1-acylglycerol-3P-stea + 0.0001 1-acylglycerol-3P-tetraco + 0.0001 1-acylglycerol-3P-trico + 0.0001 1-acylglycerol-3P-tridec -> 1-acylglycerol-3P-bile-PC pool  (cytosol)
   Evidence: PMID 3111757

37. acyl-CoA pool formation and breakdown
   acyl-CoA pool <-> 0.0004 (10Z)-heptadecenoyl-CoA + 0.0004 (11Z)-docosenoyl-CoA + 0.0004 (11Z)-eicosenoyl-CoA + 0.0004 (11Z,14Z)-eicosadienoyl-CoA + 0.0004 (11Z,14Z,17Z)-eicosatrienoyl-CoA + 0.0004 (13Z)-docosenoyl-CoA + 0.0004 (13Z)-eicosenoyl-CoA + 0.0004 (13Z)-octadecenoyl-CoA + 0.0004 (13Z,16Z)-docosadienoyl-CoA + 0.0004 (15Z)-tetracosenoyl-CoA + 0.0038 (4Z,7Z,10Z,13Z,16Z)-docosapentaenoyl-CoA + 0.0278 (4Z,7Z,10Z,13Z,16Z,19Z)-docosahexaenoyl-CoA + 0.0004 (5Z,8Z,11Z)-eicosatrienoyl-CoA + 0.0116 (5Z,8Z,11Z,14Z,17Z)-eicosapentaenoyl-CoA + 0.0004 (6Z,9Z)-octadecadienoyl-CoA + 0.0025 (6Z,9Z,12Z,15Z)-octadecatetraenoyl-CoA + 0.0004 (6Z,9Z,12Z,15Z,18Z)-tetracosapentaenoyl-CoA + 0.0004 (6Z,9Z,12Z,15Z,18Z,21Z)-tetracosahexaenoyl-CoA + 0.0004 (7Z)-octadecenoyl-CoA + 0.0004 (7Z)-tetradecenoyl-CoA + 0.0014 (7Z,10Z,13Z,16Z)-docosatetraenoyl-CoA + 0.0059 (7Z,10Z,13Z,16Z,19Z)-docosapentaenoyl-CoA + 0.0004 (8Z,11Z)-eicosadienoyl-CoA + 0.0115 (8Z,11Z,14Z,17Z)-eicosatetraenoyl-CoA + 0.0004 (9E)-octadecenoyl-CoA + 0.0004 (9E)-tetradecenoyl-CoA + 0.0004 (9Z,12Z,15Z,18Z)-tetracosatetraenoyl-CoA + 0.0004 (9Z,12Z,15Z,18Z,21Z)-tetracosapentaenoyl-CoA + 0.0004 10,13,16,19-docosatetraenoyl-CoA + 0.0004 10,13,16-docosatrienoyl-CoA + 0.0004 12,15,18,21-tetracosatetraenoyl-CoA + 0.0004 13,16,19-docosatrienoyl-CoA + 0.0004 5-tetradecenoyl-CoA + 0.0004 7-hexadecenoyl-CoA + 0.0004 9-eicosenoyl-CoA + 0.0004 9-heptadecenoyl-CoA + 0.1083 arachidonyl-CoA + 0.025 cis-vaccenoyl-CoA + 0.0215 dihomo-gamma-linolenoyl-CoA + 0.0004 docosanoyl-CoA + 0.0004 eicosanoyl-CoA + 0.0029 gamma-linolenoyl-CoA + 0.0004 heneicosanoyl-CoA + 0.0004 heptadecanoyl-CoA + 0.0004 hexacosanoyl-CoA + 0.0004 hexacosenoyl-CoA + 0.0004 lauroyl-CoA + 0.0084 linolenoyl-CoA + 0.1915 linoleoyl-CoA + 0.0133 myristoyl-CoA + 0.0004 nonadecanoyl-CoA + 0.1545 oleoyl-CoA + 0.0219 palmitoleoyl-CoA + 0.222 palmitoyl-CoA + 0.0004 pentadecanoyl-CoA + 0.1498 stearoyl-CoA + 0.0004 tetracosanoyl-CoA + 0.0004 tricosanoyl-CoA + 0.0004 tridecanoyl-CoA  (cytosol)

38. HMR_0545
   0.0001 (10Z)-heptadecenoyl-CoA + 0.0001 (11Z)-docosenoyl-CoA + 0.0001 (11Z)-eicosenoyl-CoA + 0.0001 (11Z,14Z)-eicosadienoyl-CoA + 0.0001 (11Z,14Z,17Z)-eicosatrienoyl-CoA + 0.0001 (13Z)-docosenoyl-CoA + 0.0001 (13Z)-eicosenoyl-CoA + 0.0001 (13Z)-octadecenoyl-CoA + 0.0001 (13Z,16Z)-docosadienoyl-CoA + 0.0001 (15Z)-tetracosenoyl-CoA + 0.0008 (4Z,7Z,10Z,13Z,16Z)-docosapentaenoyl-CoA + 0.0268 (4Z,7Z,10Z,13Z,16Z,19Z)-docosahexaenoyl-CoA + 0.0001 (5Z,8Z,11Z)-eicosatrienoyl-CoA + 0.0068 (5Z,8Z,11Z,14Z,17Z)-eicosapentaenoyl-CoA + 0.0001 (6Z,9Z)-octadecadienoyl-CoA + 0.0024 (6Z,9Z,12Z,15Z)-octadecatetraenoyl-CoA + 0.0001 (6Z,9Z,12Z,15Z,18Z)-tetracosapentaenoyl-CoA + 0.0001 (6Z,9Z,12Z,15Z,18Z,21Z)-tetracosahexaenoyl-CoA + 0.0001 (7Z)-octadecenoyl-CoA + 0.0001 (7Z)-tetradecenoyl-CoA + 0.0008 (7Z,10Z,13Z,16Z)-docosatetraenoyl-CoA + 0.0053 (7Z,10Z,13Z,16Z,19Z)-docosapentaenoyl-CoA + 0.0001 (8Z,11Z)-eicosadienoyl-CoA + 0.0001 (8Z,11Z,14Z,17Z)-eicosatetraenoyl-CoA + 0.0001 (9E)-octadecenoyl-CoA + 0.0001 (9E)-tetradecenoyl-CoA + 0.0001 (9Z,12Z,15Z,18Z)-tetracosatetraenoyl-CoA + 0.0001 (9Z,12Z,15Z,18Z,21Z)-tetracosapentaenoyl-CoA + 0.0001 10,13,16,19-docosatetraenoyl-CoA + 0.0001 10,13,16-docosatrienoyl-CoA + 0.0001 12,15,18,21-tetracosatetraenoyl-CoA + 0.0001 13,16,19-docosatrienoyl-CoA + 0.0001 5-tetradecenoyl-CoA + 0.0288 7-hexadecenoyl-CoA + 0.0001 9-eicosenoyl-CoA + 0.0001 9-heptadecenoyl-CoA + 0.0544 arachidonyl-CoA + 0.0241 cis-vaccenoyl-CoA + 0.0091 dihomo-gamma-linolenoyl-CoA + 0.0001 docosanoyl-CoA + 0.0001 eicosanoyl-CoA + 0.0048 gamma-linolenoyl-CoA + 0.0001 heneicosanoyl-CoA + 0.0001 heptadecanoyl-CoA + 0.0001 hexacosanoyl-CoA + 0.0001 hexacosenoyl-CoA + 0.0001 lauroyl-CoA + 0.0031 linolenoyl-CoA + 0.16 linoleoyl-CoA + 0.0174 myristoyl-CoA + 0.0001 nonadecanoyl-CoA + 0.2632 oleoyl-CoA + 0.0001 palmitoleoyl-CoA + 0.27 palmitoyl-CoA + 0.0001 pentadecanoyl-CoA + 0.118 stearoyl-CoA + 0.0001 tetracosanoyl-CoA + 0.0001 tricosanoyl-CoA + 0.0001 tridecanoyl-CoA -> acyl-CoA-CL pool (liver tissue)  (cytosol)
   Evidence: PMID 1550861

39. HMR_0546
   0.0001 (10Z)-heptadecenoyl-CoA + 0.0001 (11Z)-docosenoyl-CoA + 0.0001 (11Z)-eicosenoyl-CoA + 0.0001 (11Z,14Z)-eicosadienoyl-CoA + 0.0001 (11Z,14Z,17Z)-eicosatrienoyl-CoA + 0.0001 (13Z)-docosenoyl-CoA + 0.0001 (13Z)-eicosenoyl-CoA + 0.0001 (13Z)-octadecenoyl-CoA + 0.0001 (13Z,16Z)-docosadienoyl-CoA + 0.0001 (15Z)-tetracosenoyl-CoA + 0.0016 (4Z,7Z,10Z,13Z,16Z)-docosapentaenoyl-CoA + 0.0081 (4Z,7Z,10Z,13Z,16Z,19Z)-docosahexaenoyl-CoA + 0.0001 (5Z,8Z,11Z)-eicosatrienoyl-CoA + 0.0003 (5Z,8Z,11Z,14Z,17Z)-eicosapentaenoyl-CoA + 0.0001 (6Z,9Z)-octadecadienoyl-CoA + 0.0025 (6Z,9Z,12Z,15Z)-octadecatetraenoyl-CoA + 0.0001 (6Z,9Z,12Z,15Z,18Z)-tetracosapentaenoyl-CoA + 0.0001 (6Z,9Z,12Z,15Z,18Z,21Z)-tetracosahexaenoyl-CoA + 0.0001 (7Z)-octadecenoyl-CoA + 0.0001 (7Z)-tetradecenoyl-CoA + 0.0032 (7Z,10Z,13Z,16Z)-docosatetraenoyl-CoA + 0.0018 (7Z,10Z,13Z,16Z,19Z)-docosapentaenoyl-CoA + 0.0001 (8Z,11Z)-eicosadienoyl-CoA + 0.0001 (8Z,11Z,14Z,17Z)-eicosatetraenoyl-CoA + 0.0001 (9E)-octadecenoyl-CoA + 0.0001 (9E)-tetradecenoyl-CoA + 0.0001 (9Z,12Z,15Z,18Z)-tetracosatetraenoyl-CoA + 0.0001 (9Z,12Z,15Z,18Z,21Z)-tetracosapentaenoyl-CoA + 0.0001 10,13,16,19-docosatetraenoyl-CoA + 0.0001 10,13,16-docosatrienoyl-CoA + 0.0001 12,15,18,21-tetracosatetraenoyl-CoA + 0.0001 13,16,19-docosatrienoyl-CoA + 0.0001 5-tetradecenoyl-CoA + 0.0229 7-hexadecenoyl-CoA + 0.0001 9-eicosenoyl-CoA + 0.0001 9-heptadecenoyl-CoA + 0.0521 arachidonyl-CoA + 0.0217 cis-vaccenoyl-CoA + 0.0023 dihomo-gamma-linolenoyl-CoA + 0.0001 docosanoyl-CoA + 0.0001 eicosanoyl-CoA + 0.003 gamma-linolenoyl-CoA + 0.0001 heneicosanoyl-CoA + 0.0001 heptadecanoyl-CoA + 0.0001 hexacosanoyl-CoA + 0.0001 hexacosenoyl-CoA + 0.0001 lauroyl-CoA + 0.0119 linolenoyl-CoA + 0.281 linoleoyl-CoA + 0.0024 myristoyl-CoA + 0.0001 nonadecanoyl-CoA + 0.4226 oleoyl-CoA + 0.0001 palmitoleoyl-CoA + 0.12 palmitoyl-CoA + 0.0001 pentadecanoyl-CoA + 0.0384 stearoyl-CoA + 0.0001 tetracosanoyl-CoA + 0.0001 tricosanoyl-CoA + 0.0001 tridecanoyl-CoA -> acyl-CoA-LD-TG2 pool (liver tissue)  (cytosol)
   Evidence: PMID 16137923

40. HMR_0547
   0.0001 (10Z)-heptadecenoyl-CoA + 0.0001 (11Z)-docosenoyl-CoA + 0.0001 (11Z)-eicosenoyl-CoA + 0.0001 (11Z,14Z)-eicosadienoyl-CoA + 0.0001 (11Z,14Z,17Z)-eicosatrienoyl-CoA + 0.0001 (13Z)-docosenoyl-CoA + 0.0001 (13Z)-eicosenoyl-CoA + 0.0001 (13Z)-octadecenoyl-CoA + 0.0001 (13Z,16Z)-docosadienoyl-CoA + 0.0001 (15Z)-tetracosenoyl-CoA + 0.0011 (4Z,7Z,10Z,13Z,16Z)-docosapentaenoyl-CoA + 0.0221 (4Z,7Z,10Z,13Z,16Z,19Z)-docosahexaenoyl-CoA + 0.0001 (5Z,8Z,11Z)-eicosatrienoyl-CoA + 0.0035 (5Z,8Z,11Z,14Z,17Z)-eicosapentaenoyl-CoA + 0.0001 (6Z,9Z)-octadecadienoyl-CoA + 0.0026 (6Z,9Z,12Z,15Z)-octadecatetraenoyl-CoA + 0.0001 (6Z,9Z,12Z,15Z,18Z)-tetracosapentaenoyl-CoA + 0.0001 (6Z,9Z,12Z,15Z,18Z,21Z)-tetracosahexaenoyl-CoA + 0.0001 (7Z)-octadecenoyl-CoA + 0.0001 (7Z)-tetradecenoyl-CoA + 0.0022 (7Z,10Z,13Z,16Z)-docosatetraenoyl-CoA + 0.0038 (7Z,10Z,13Z,16Z,19Z)-docosapentaenoyl-CoA + 0.0001 (8Z,11Z)-eicosadienoyl-CoA + 0.0001 (8Z,11Z,14Z,17Z)-eicosatetraenoyl-CoA + 0.0001 (9E)-octadecenoyl-CoA + 0.0001 (9E)-tetradecenoyl-CoA + 0.0001 (9Z,12Z,15Z,18Z)-tetracosatetraenoyl-CoA + 0.0001 (9Z,12Z,15Z,18Z,21Z)-tetracosapentaenoyl-CoA + 0.0001 10,13,16,19-docosatetraenoyl-CoA + 0.0001 10,13,16-docosatrienoyl-CoA + 0.0001 12,15,18,21-tetracosatetraenoyl-CoA + 0.0001 13,16,19-docosatrienoyl-CoA + 0.0001 5-tetradecenoyl-CoA + 0.014 7-hexadecenoyl-CoA + 0.0001 9-eicosenoyl-CoA + 0.0001 9-heptadecenoyl-CoA + 0.0264 arachidonyl-CoA + 0.0194 cis-vaccenoyl-CoA + 0.0141 dihomo-gamma-linolenoyl-CoA + 0.0001 docosanoyl-CoA + 0.0001 eicosanoyl-CoA + 0.0081 gamma-linolenoyl-CoA + 0.0001 heneicosanoyl-CoA + 0.0001 heptadecanoyl-CoA + 0.0001 hexacosanoyl-CoA + 0.0001 hexacosenoyl-CoA + 0.0001 lauroyl-CoA + 0.0023 linolenoyl-CoA + 0.278 linoleoyl-CoA + 0.003 myristoyl-CoA + 0.0001 nonadecanoyl-CoA + 0.4519 oleoyl-CoA + 0.0001 palmitoleoyl-CoA + 0.0849 palmitoyl-CoA + 0.0001 pentadecanoyl-CoA + 0.0584 stearoyl-CoA + 0.0001 tetracosanoyl-CoA + 0.0001 tricosanoyl-CoA + 0.0001 tridecanoyl-CoA -> acyl-CoA-LD-TG3 pool (liver tissue)  (cytosol)
   Evidence: PMID 16137924

41. HMR_0548
   0.0005 (10Z)-heptadecenoyl-CoA + 0.0005 (11Z)-docosenoyl-CoA + 0.0005 (11Z)-eicosenoyl-CoA + 0.0005 (11Z,14Z)-eicosadienoyl-CoA + 0.0005 (11Z,14Z,17Z)-eicosatrienoyl-CoA + 0.0005 (13Z)-docosenoyl-CoA + 0.0005 (13Z)-eicosenoyl-CoA + 0.0005 (13Z)-octadecenoyl-CoA + 0.0005 (13Z,16Z)-docosadienoyl-CoA + 0.0005 (15Z)-tetracosenoyl-CoA + 0.0039 (4Z,7Z,10Z,13Z,16Z)-docosapentaenoyl-CoA + 0.0252 (4Z,7Z,10Z,13Z,16Z,19Z)-docosahexaenoyl-CoA + 0.0005 (5Z,8Z,11Z)-eicosatrienoyl-CoA + 0.0109 (5Z,8Z,11Z,14Z,17Z)-eicosapentaenoyl-CoA + 0.0005 (6Z,9Z)-octadecadienoyl-CoA + 0.0026 (6Z,9Z,12Z,15Z)-octadecatetraenoyl-CoA + 0.0005 (6Z,9Z,12Z,15Z,18Z)-tetracosapentaenoyl-CoA + 0.0005 (6Z,9Z,12Z,15Z,18Z,21Z)-tetracosahexaenoyl-CoA + 0.0005 (7Z)-octadecenoyl-CoA + 0.0005 (7Z)-tetradecenoyl-CoA + 0.0011 (7Z,10Z,13Z,16Z)-docosatetraenoyl-CoA + 0.0056 (7Z,10Z,13Z,16Z,19Z)-docosapentaenoyl-CoA + 0.0005 (8Z,11Z)-eicosadienoyl-CoA + 0.0178 (8Z,11Z,14Z,17Z)-eicosatetraenoyl-CoA + 0.0005 (9E)-octadecenoyl-CoA + 0.0005 (9E)-tetradecenoyl-CoA + 0.0005 (9Z,12Z,15Z,18Z)-tetracosatetraenoyl-CoA + 0.0005 (9Z,12Z,15Z,18Z,21Z)-tetracosapentaenoyl-CoA + 0.0005 10,13,16,19-docosatetraenoyl-CoA + 0.0005 10,13,16-docosatrienoyl-CoA + 0.0005 12,15,18,21-tetracosatetraenoyl-CoA + 0.0005 13,16,19-docosatrienoyl-CoA + 0.0005 5-tetradecenoyl-CoA + 0.0105 7-hexadecenoyl-CoA + 0.0005 9-eicosenoyl-CoA + 0.0005 9-heptadecenoyl-CoA + 0.0709 arachidonyl-CoA + 0.0271 cis-vaccenoyl-CoA + 0.0228 dihomo-gamma-linolenoyl-CoA + 0.0005 docosanoyl-CoA + 0.0005 eicosanoyl-CoA + 0.0036 gamma-linolenoyl-CoA + 0.0005 heneicosanoyl-CoA + 0.0005 heptadecanoyl-CoA + 0.0005 hexacosanoyl-CoA + 0.0005 hexacosenoyl-CoA + 0.0005 lauroyl-CoA + 0.0047 linolenoyl-CoA + 0.2479 linoleoyl-CoA + 0.0054 myristoyl-CoA + 0.0005 nonadecanoyl-CoA + 0.1143 oleoyl-CoA + 0.0005 palmitoleoyl-CoA + 0.2781 palmitoyl-CoA + 0.0005 pentadecanoyl-CoA + 0.1271 stearoyl-CoA + 0.0005 tetracosanoyl-CoA + 0.0005 tricosanoyl-CoA + 0.0005 tridecanoyl-CoA -> acyl-CoA-LD-PC pool (liver tissue)  (cytosol)
   Evidence: PMID 16137925

42. HMR_0549
   0.0005 (10Z)-heptadecenoyl-CoA + 0.0005 (11Z)-docosenoyl-CoA + 0.0005 (11Z)-eicosenoyl-CoA + 0.0005 (11Z,14Z)-eicosadienoyl-CoA + 0.0005 (11Z,14Z,17Z)-eicosatrienoyl-CoA + 0.0005 (13Z)-docosenoyl-CoA + 0.0005 (13Z)-eicosenoyl-CoA + 0.0005 (13Z)-octadecenoyl-CoA + 0.0005 (13Z,16Z)-docosadienoyl-CoA + 0.0005 (15Z)-tetracosenoyl-CoA + 0.0052 (4Z,7Z,10Z,13Z,16Z)-docosapentaenoyl-CoA + 0.0459 (4Z,7Z,10Z,13Z,16Z,19Z)-docosahexaenoyl-CoA + 0.0005 (5Z,8Z,11Z)-eicosatrienoyl-CoA + 0.0221 (5Z,8Z,11Z,14Z,17Z)-eicosapentaenoyl-CoA + 0.0005 (6Z,9Z)-octadecadienoyl-CoA + 0.0025 (6Z,9Z,12Z,15Z)-octadecatetraenoyl-CoA + 0.0005 (6Z,9Z,12Z,15Z,18Z)-tetracosapentaenoyl-CoA + 0.0005 (6Z,9Z,12Z,15Z,18Z,21Z)-tetracosahexaenoyl-CoA + 0.0005 (7Z)-octadecenoyl-CoA + 0.0005 (7Z)-tetradecenoyl-CoA + 0.0007 (7Z,10Z,13Z,16Z)-docosatetraenoyl-CoA + 0.0067 (7Z,10Z,13Z,16Z,19Z)-docosapentaenoyl-CoA + 0.0005 (8Z,11Z)-eicosadienoyl-CoA + 0.0163 (8Z,11Z,14Z,17Z)-eicosatetraenoyl-CoA + 0.0005 (9E)-octadecenoyl-CoA + 0.0005 (9E)-tetradecenoyl-CoA + 0.0005 (9Z,12Z,15Z,18Z)-tetracosatetraenoyl-CoA + 0.0005 (9Z,12Z,15Z,18Z,21Z)-tetracosapentaenoyl-CoA + 0.0005 10,13,16,19-docosatetraenoyl-CoA + 0.0005 10,13,16-docosatrienoyl-CoA + 0.0005 12,15,18,21-tetracosatetraenoyl-CoA + 0.0005 13,16,19-docosatrienoyl-CoA + 0.0005 5-tetradecenoyl-CoA + 0.0327 7-hexadecenoyl-CoA + 0.0005 9-eicosenoyl-CoA + 0.0005 9-heptadecenoyl-CoA + 0.2125 arachidonyl-CoA + 0.0285 cis-vaccenoyl-CoA + 0.0411 dihomo-gamma-linolenoyl-CoA + 0.0005 docosanoyl-CoA + 0.0005 eicosanoyl-CoA + 0.0011 gamma-linolenoyl-CoA + 0.0005 heneicosanoyl-CoA + 0.0005 heptadecanoyl-CoA + 0.0005 hexacosanoyl-CoA + 0.0005 hexacosenoyl-CoA + 0.0005 lauroyl-CoA + 0.0166 linolenoyl-CoA + 0.1312 linoleoyl-CoA + 0.0319 myristoyl-CoA + 0.0005 nonadecanoyl-CoA + 0.0619 oleoyl-CoA + 0.0005 palmitoleoyl-CoA + 0.1243 palmitoyl-CoA + 0.0005 pentadecanoyl-CoA + 0.1983 stearoyl-CoA + 0.0005 tetracosanoyl-CoA + 0.0005 tricosanoyl-CoA + 0.0005 tridecanoyl-CoA -> acyl-CoA-LD-PE pool (liver tissue)  (cytosol)
   Evidence: PMID 16137926

43. HMR_0550
   0.0005 (10Z)-heptadecenoyl-CoA + 0.0005 (11Z)-docosenoyl-CoA + 0.0005 (11Z)-eicosenoyl-CoA + 0.0005 (11Z,14Z)-eicosadienoyl-CoA + 0.0005 (11Z,14Z,17Z)-eicosatrienoyl-CoA + 0.0005 (13Z)-docosenoyl-CoA + 0.0005 (13Z)-eicosenoyl-CoA + 0.0005 (13Z)-octadecenoyl-CoA + 0.0005 (13Z,16Z)-docosadienoyl-CoA + 0.0005 (15Z)-tetracosenoyl-CoA + 0.0055 (4Z,7Z,10Z,13Z,16Z)-docosapentaenoyl-CoA + 0.0931 (4Z,7Z,10Z,13Z,16Z,19Z)-docosahexaenoyl-CoA + 0.0005 (5Z,8Z,11Z)-eicosatrienoyl-CoA + 0.0286 (5Z,8Z,11Z,14Z,17Z)-eicosapentaenoyl-CoA + 0.0005 (6Z,9Z)-octadecadienoyl-CoA + 0.0025 (6Z,9Z,12Z,15Z)-octadecatetraenoyl-CoA + 0.0005 (6Z,9Z,12Z,15Z,18Z)-tetracosapentaenoyl-CoA + 0.0005 (6Z,9Z,12Z,15Z,18Z,21Z)-tetracosahexaenoyl-CoA + 0.0005 (7Z)-octadecenoyl-CoA + 0.0005 (7Z)-tetradecenoyl-CoA + 0.0043 (7Z,10Z,13Z,16Z)-docosatetraenoyl-CoA + 0.0329 (7Z,10Z,13Z,16Z,19Z)-docosapentaenoyl-CoA + 0.0005 (8Z,11Z)-eicosadienoyl-CoA + 0.0174 (8Z,11Z,14Z,17Z)-eicosatetraenoyl-CoA + 0.0005 (9E)-octadecenoyl-CoA + 0.0005 (9E)-tetradecenoyl-CoA + 0.0005 (9Z,12Z,15Z,18Z)-tetracosatetraenoyl-CoA + 0.0005 (9Z,12Z,15Z,18Z,21Z)-tetracosapentaenoyl-CoA + 0.0005 10,13,16,19-docosatetraenoyl-CoA + 0.0005 10,13,16-docosatrienoyl-CoA + 0.0005 12,15,18,21-tetracosatetraenoyl-CoA + 0.0005 13,16,19-docosatrienoyl-CoA + 0.0005 5-tetradecenoyl-CoA + 0.0058 7-hexadecenoyl-CoA + 0.0005 9-eicosenoyl-CoA + 0.0005 9-heptadecenoyl-CoA + 0.2005 arachidonyl-CoA + 0.0131 cis-vaccenoyl-CoA + 0.0089 dihomo-gamma-linolenoyl-CoA + 0.0005 docosanoyl-CoA + 0.0005 eicosanoyl-CoA + 0.0011 gamma-linolenoyl-CoA + 0.0005 heneicosanoyl-CoA + 0.0005 heptadecanoyl-CoA + 0.0005 hexacosanoyl-CoA + 0.0005 hexacosenoyl-CoA + 0.0005 lauroyl-CoA + 0.0035 linolenoyl-CoA + 0.0177 linoleoyl-CoA + 0.0055 myristoyl-CoA + 0.0005 nonadecanoyl-CoA + 0.0323 oleoyl-CoA + 0.0005 palmitoleoyl-CoA + 0.0337 palmitoyl-CoA + 0.0005 pentadecanoyl-CoA + 0.4731 stearoyl-CoA + 0.0005 tetracosanoyl-CoA + 0.0005 tricosanoyl-CoA + 0.0005 tridecanoyl-CoA -> acyl-CoA-LD-PS pool (liver tissue)  (cytosol)
   Evidence: PMID 16137927

44. HMR_0551
   0.0005 (10Z)-heptadecenoyl-CoA + 0.0005 (11Z)-docosenoyl-CoA + 0.0005 (11Z)-eicosenoyl-CoA + 0.0005 (11Z,14Z)-eicosadienoyl-CoA + 0.0005 (11Z,14Z,17Z)-eicosatrienoyl-CoA + 0.0005 (13Z)-docosenoyl-CoA + 0.0005 (13Z)-eicosenoyl-CoA + 0.0005 (13Z)-octadecenoyl-CoA + 0.0005 (13Z,16Z)-docosadienoyl-CoA + 0.0005 (15Z)-tetracosenoyl-CoA + 0.0124 (4Z,7Z,10Z,13Z,16Z)-docosapentaenoyl-CoA + 0.0269 (4Z,7Z,10Z,13Z,16Z,19Z)-docosahexaenoyl-CoA + 0.0005 (5Z,8Z,11Z)-eicosatrienoyl-CoA + 0.0043 (5Z,8Z,11Z,14Z,17Z)-eicosapentaenoyl-CoA + 0.0005 (6Z,9Z)-octadecadienoyl-CoA + 0.0027 (6Z,9Z,12Z,15Z)-octadecatetraenoyl-CoA + 0.0005 (6Z,9Z,12Z,15Z,18Z)-tetracosapentaenoyl-CoA + 0.0005 (6Z,9Z,12Z,15Z,18Z,21Z)-tetracosahexaenoyl-CoA + 0.0005 (7Z)-octadecenoyl-CoA + 0.0005 (7Z)-tetradecenoyl-CoA + 0.0031 (7Z,10Z,13Z,16Z)-docosatetraenoyl-CoA + 0.0101 (7Z,10Z,13Z,16Z,19Z)-docosapentaenoyl-CoA + 0.0005 (8Z,11Z)-eicosadienoyl-CoA + 0.0179 (8Z,11Z,14Z,17Z)-eicosatetraenoyl-CoA + 0.0005 (9E)-octadecenoyl-CoA + 0.0005 (9E)-tetradecenoyl-CoA + 0.0005 (9Z,12Z,15Z,18Z)-tetracosatetraenoyl-CoA + 0.0005 (9Z,12Z,15Z,18Z,21Z)-tetracosapentaenoyl-CoA + 0.0005 10,13,16,19-docosatetraenoyl-CoA + 0.0005 10,13,16-docosatrienoyl-CoA + 0.0005 12,15,18,21-tetracosatetraenoyl-CoA + 0.0005 13,16,19-docosatrienoyl-CoA + 0.0005 5-tetradecenoyl-CoA + 0.0053 7-hexadecenoyl-CoA + 0.0005 9-eicosenoyl-CoA + 0.0005 9-heptadecenoyl-CoA + 0.2118 arachidonyl-CoA + 0.0266 cis-vaccenoyl-CoA + 0.0228 dihomo-gamma-linolenoyl-CoA + 0.0005 docosanoyl-CoA + 0.0005 eicosanoyl-CoA + 0.0012 gamma-linolenoyl-CoA + 0.0005 heneicosanoyl-CoA + 0.0005 heptadecanoyl-CoA + 0.0005 hexacosanoyl-CoA + 0.0005 hexacosenoyl-CoA + 0.0005 lauroyl-CoA + 0.0019 linolenoyl-CoA + 0.0678 linoleoyl-CoA + 0.0056 myristoyl-CoA + 0.0005 nonadecanoyl-CoA + 0.136 oleoyl-CoA + 0.0005 palmitoleoyl-CoA + 0.0678 palmitoyl-CoA + 0.0005 pentadecanoyl-CoA + 0.3553 stearoyl-CoA + 0.0005 tetracosanoyl-CoA + 0.0005 tricosanoyl-CoA + 0.0005 tridecanoyl-CoA -> acyl-CoA-LD-PI pool (liver tissue)  (cytosol)
   Evidence: PMID 16137928

45. HMR_0552
   0.002 (10Z)-heptadecenoyl-CoA + 0.002 (11Z)-docosenoyl-CoA + 0.002 (11Z)-eicosenoyl-CoA + 0.002 (11Z,14Z)-eicosadienoyl-CoA + 0.002 (11Z,14Z,17Z)-eicosatrienoyl-CoA + 0.002 (13Z)-docosenoyl-CoA + 0.002 (13Z)-eicosenoyl-CoA + 0.002 (13Z)-octadecenoyl-CoA + 0.002 (13Z,16Z)-docosadienoyl-CoA + 0.002 (15Z)-tetracosenoyl-CoA + 0.002 (4Z,7Z,10Z,13Z,16Z)-docosapentaenoyl-CoA + 0.003 (4Z,7Z,10Z,13Z,16Z,19Z)-docosahexaenoyl-CoA + 0.002 (5Z,8Z,11Z)-eicosatrienoyl-CoA + 0.0068 (5Z,8Z,11Z,14Z,17Z)-eicosapentaenoyl-CoA + 0.002 (6Z,9Z)-octadecadienoyl-CoA + 0.002 (6Z,9Z,12Z,15Z)-octadecatetraenoyl-CoA + 0.002 (6Z,9Z,12Z,15Z,18Z)-tetracosapentaenoyl-CoA + 0.002 (6Z,9Z,12Z,15Z,18Z,21Z)-tetracosahexaenoyl-CoA + 0.002 (7Z)-octadecenoyl-CoA + 0.002 (7Z)-tetradecenoyl-CoA + 0.002 (7Z,10Z,13Z,16Z)-docosatetraenoyl-CoA + 0.002 (7Z,10Z,13Z,16Z,19Z)-docosapentaenoyl-CoA + 0.002 (8Z,11Z)-eicosadienoyl-CoA + 0.002 (8Z,11Z,14Z,17Z)-eicosatetraenoyl-CoA + 0.002 (9E)-octadecenoyl-CoA + 0.002 (9E)-tetradecenoyl-CoA + 0.002 (9Z,12Z,15Z,18Z)-tetracosatetraenoyl-CoA + 0.002 (9Z,12Z,15Z,18Z,21Z)-tetracosapentaenoyl-CoA + 0.002 10,13,16,19-docosatetraenoyl-CoA + 0.002 10,13,16-docosatrienoyl-CoA + 0.002 12,15,18,21-tetracosatetraenoyl-CoA + 0.002 13,16,19-docosatrienoyl-CoA + 0.002 5-tetradecenoyl-CoA + 0.0358 7-hexadecenoyl-CoA + 0.002 9-eicosenoyl-CoA + 0.002 9-heptadecenoyl-CoA + 0.0136 arachidonyl-CoA + 0.0453 cis-vaccenoyl-CoA + 0.002 dihomo-gamma-linolenoyl-CoA + 0.002 docosanoyl-CoA + 0.002 eicosanoyl-CoA + 0.002 gamma-linolenoyl-CoA + 0.002 heneicosanoyl-CoA + 0.002 heptadecanoyl-CoA + 0.002 hexacosanoyl-CoA + 0.002 hexacosenoyl-CoA + 0.002 lauroyl-CoA + 0.0075 linolenoyl-CoA + 0.025 linoleoyl-CoA + 0.011 myristoyl-CoA + 0.002 nonadecanoyl-CoA + 0.061 oleoyl-CoA + 0.002 palmitoleoyl-CoA + 0.557 palmitoyl-CoA + 0.002 pentadecanoyl-CoA + 0.138 stearoyl-CoA + 0.002 tetracosanoyl-CoA + 0.002 tricosanoyl-CoA + 0.002 tridecanoyl-CoA -> acyl-CoA-LD-SM pool (liver tissue)  (cytosol)
   Evidence: PMID 16137929

46. HMR_0553
   0.0001 (10Z)-heptadecenoyl-CoA + 0.0001 (11Z)-docosenoyl-CoA + 0.0001 (11Z)-eicosenoyl-CoA + 0.0001 (11Z,14Z)-eicosadienoyl-CoA + 0.0001 (11Z,14Z,17Z)-eicosatrienoyl-CoA + 0.0001 (13Z)-docosenoyl-CoA + 0.0001 (13Z)-eicosenoyl-CoA + 0.0001 (13Z)-octadecenoyl-CoA + 0.0001 (13Z,16Z)-docosadienoyl-CoA + 0.0001 (15Z)-tetracosenoyl-CoA + 0.0016 (4Z,7Z,10Z,13Z,16Z)-docosapentaenoyl-CoA + 0.0081 (4Z,7Z,10Z,13Z,16Z,19Z)-docosahexaenoyl-CoA + 0.0001 (5Z,8Z,11Z)-eicosatrienoyl-CoA + 0.0003 (5Z,8Z,11Z,14Z,17Z)-eicosapentaenoyl-CoA + 0.0001 (6Z,9Z)-octadecadienoyl-CoA + 0.0025 (6Z,9Z,12Z,15Z)-octadecatetraenoyl-CoA + 0.0001 (6Z,9Z,12Z,15Z,18Z)-tetracosapentaenoyl-CoA + 0.0001 (6Z,9Z,12Z,15Z,18Z,21Z)-tetracosahexaenoyl-CoA + 0.0001 (7Z)-octadecenoyl-CoA + 0.0001 (7Z)-tetradecenoyl-CoA + 0.0032 (7Z,10Z,13Z,16Z)-docosatetraenoyl-CoA + 0.0018 (7Z,10Z,13Z,16Z,19Z)-docosapentaenoyl-CoA + 0.0001 (8Z,11Z)-eicosadienoyl-CoA + 0.0001 (8Z,11Z,14Z,17Z)-eicosatetraenoyl-CoA + 0.0001 (9E)-octadecenoyl-CoA + 0.0001 (9E)-tetradecenoyl-CoA + 0.0001 (9Z,12Z,15Z,18Z)-tetracosatetraenoyl-CoA + 0.0001 (9Z,12Z,15Z,18Z,21Z)-tetracosapentaenoyl-CoA + 0.0001 10,13,16,19-docosatetraenoyl-CoA + 0.0001 10,13,16-docosatrienoyl-CoA + 0.0001 12,15,18,21-tetracosatetraenoyl-CoA + 0.0001 13,16,19-docosatrienoyl-CoA + 0.0001 5-tetradecenoyl-CoA + 0.0229 7-hexadecenoyl-CoA + 0.0001 9-eicosenoyl-CoA + 0.0001 9-heptadecenoyl-CoA + 0.0521 arachidonyl-CoA + 0.0217 cis-vaccenoyl-CoA + 0.0023 dihomo-gamma-linolenoyl-CoA + 0.0001 docosanoyl-CoA + 0.0001 eicosanoyl-CoA + 0.003 gamma-linolenoyl-CoA + 0.0001 heneicosanoyl-CoA + 0.0001 heptadecanoyl-CoA + 0.0001 hexacosanoyl-CoA + 0.0001 hexacosenoyl-CoA + 0.0001 lauroyl-CoA + 0.0119 linolenoyl-CoA + 0.281 linoleoyl-CoA + 0.0024 myristoyl-CoA + 0.0001 nonadecanoyl-CoA + 0.4226 oleoyl-CoA + 0.0001 palmitoleoyl-CoA + 0.12 palmitoyl-CoA + 0.0001 pentadecanoyl-CoA + 0.0384 stearoyl-CoA + 0.0001 tetracosanoyl-CoA + 0.0001 tricosanoyl-CoA + 0.0001 tridecanoyl-CoA -> acyl-CoA-bile-PC pool  (cytosol)
   Evidence: PMID 3111757

47. cholesterol-ester pool formation and breakdown
   cholesterol-ester pool <-> 0.0004 cholesterol-ester-10,13,16,19-docosa + 0.0004 cholesterol-ester-10,13,16-docosa + 0.0004 cholesterol-ester-10-hepta + 0.0004 cholesterol-ester-11,14,17-eico + 0.0004 cholesterol-ester-11,14-eicosa + 0.0004 cholesterol-ester-11-docose + 0.0004 cholesterol-ester-11-eico + 0.0004 cholesterol-ester-12,15,18,21-tetracosa + 0.0004 cholesterol-ester-13,16,19-doco + 0.0004 cholesterol-ester-13,16-docosa + 0.0004 cholesterol-ester-13-docose + 0.0004 cholesterol-ester-13-eicose + 0.0004 cholesterol-ester-13-octade + 0.0004 cholesterol-ester-15-tetra + 0.0278 cholesterol-ester-4,7,10,13,16,19-doco + 0.0038 cholesterol-ester-4,7,10,13,16-docosa + 0.0116 cholesterol-ester-5,8,11,14,17-eico + 0.0004 cholesterol-ester-5,8,11-eico + 0.0004 cholesterol-ester-5-tetra + 0.0004 cholesterol-ester-6,9,12,15,18,21-tetra + 0.0004 cholesterol-ester-6,9,12,15,18-tetraco + 0.0025 cholesterol-ester-6,9,12,15-octa + 0.0004 cholesterol-ester-6,9-octa + 0.0059 cholesterol-ester-7,10,13,16,19-docosa + 0.0014 cholesterol-ester-7,10,13,16-docosa + 0.0004 cholesterol-ester-7-hexa + 0.0004 cholesterol-ester-7-octade + 0.0004 cholesterol-ester-7-tetrade + 0.0115 cholesterol-ester-8,11,14,17-eico + 0.0004 cholesterol-ester-8,11-eico + 0.0004 cholesterol-ester-9,12,15,18,21-tetra + 0.0004 cholesterol-ester-9,12,15,18-tetraco + 0.0004 cholesterol-ester-9-eicose + 0.0004 cholesterol-ester-9-heptade + 0.0004 cholesterol-ester-9-octa + 0.0004 cholesterol-ester-9-tetrade + 0.1083 cholesterol-ester-arach + 0.025 cholesterol-ester-cis-vac + 0.0215 cholesterol-ester-dihomo-gamma + 0.0004 cholesterol-ester-docosa + 0.0004 cholesterol-ester-eico + 0.0029 cholesterol-ester-gamma-lin + 0.0004 cholesterol-ester-heneico + 0.0004 cholesterol-ester-hepta + 0.0004 cholesterol-ester-hexacosa + 0.0004 cholesterol-ester-hexecose + 0.0004 cholesterol-ester-laur + 0.1915 cholesterol-ester-lin + 0.0084 cholesterol-ester-linolen + 0.0133 cholesterol-ester-myrist + 0.0004 cholesterol-ester-nanode + 0.1545 cholesterol-ester-ol + 0.222 cholesterol-ester-palm + 0.0219 cholesterol-ester-palmn + 0.0004 cholesterol-ester-penta + 0.1498 cholesterol-ester-stea + 0.0004 cholesterol-ester-tetraco + 0.0004 cholesterol-ester-trico + 0.0004 cholesterol-ester-tridec  (endoplasmic reticulum)

48. HMR_0031
   0.19 1,2-diacylglycerol-LD-TAG pool + 0.0014 1-acyl-PE pool + 0.0024 1-radyl-2-acyl-sn-glycero-3-phosphocholine + 0.0006 2-lysolecithin pool + 0.005 cholesterol + 0.34 cholesterol-ester pool + 0.0008 O-1-alk-1-enyl-2-acyl-sn-glycero-3-phosphoethanolamine + 0.0092 PC-LD pool + 0.0034 PE-LD pool + 0.0016 PI pool + 0.0002 PS-LD pool + 0.0004 SM pool + 0.44 TAG-LD pool + 0.005 fatty acid pool -> lipid droplet  (cytosol)
   Genes: PLIN1 or BSCL2 or CIDEA or PLIN2 or PLIN4 or FITM2 or PLIN3 or FITM1

49. HMR_0032
   lipid droplet -> 0.19 1,2-diacylglycerol-LD-TAG pool + 0.0014 1-acyl-PE pool + 0.0024 1-radyl-2-acyl-sn-glycero-3-phosphocholine + 0.0006 2-lysolecithin pool + 0.005 cholesterol + 0.34 cholesterol-ester pool + 0.0008 O-1-alk-1-enyl-2-acyl-sn-glycero-3-phosphoethanolamine + 0.0092 PC-LD pool + 0.0034 PE-LD pool + 0.0016 PI pool + 0.0002 PS-LD pool + 0.0004 SM pool + 0.44 TAG-LD pool + 0.005 fatty acid pool  (cytosol)
   Genes: PRKACB or LOC104661051 or FABP4 or PPP1CB or PPP1CA or PPP1CC